Pathway: Biosynthesis of vancomycin group antibiotics - Citrifermentans bremense
KEGG pathway gbn01055
Organism: Citrifermentans bremense (Prokaryotes > Bacteria > Thermodesulfobacteriota > Citrifermentans)
Genes are placed on KEGG's reference pathway by orthology. The organism may not use every step.
Class: Metabolism > Metabolism of terpenoids and polyketides

Reactions:
  dTDP-glucose => dTDP-4-oxo-6-deoxy-D-glucose. dTDP-glucose <=> dTDP-4-oxo-6-deoxy-D-glucose + H2O (R06513, EC 4.2.1.46). Catalysed by dTDP-glucose 4,6-dehydratase: rmlB (GEOBRER4_08630).
  dTDP-4-oxo-6-deoxy-D-glucose => dTDP-3,4-dioxo-2,6-dideoxy-D-glucose. dTDP-4-oxo-6-deoxy-D-glucose <=> dTDP-3,4-dioxo-2,6-dideoxy-D-glucose + H2O (R05518, EC 4.2.1.159). Catalysed by dTDP-4-dehydro-6-deoxy-alpha-D-glucopyranose 2,3-dehydratase: GEOBRER4_09090.
  dTDP-3,4-dioxo-2,6-dideoxy-D-glucose => dTDP-3-amino-2,3,6-trideoxy-4-keto-D-glucose. dTDP-3,4-dioxo-2,6-dideoxy-D-glucose + L-Glutamate <=> dTDP-3-amino-2,3,6-trideoxy-4-keto-D-glucose + 2-Oxoglutarate (R06631, EC 2.6.1.-). Catalysed by dTDP-3-amino-2,3,6-trideoxy-4-keto-D-glucose/dTDP-3-amino-3,4,6-trideoxy-alpha-D-glucose/dTDP-2,6-dideoxy-D-kanosamine transaminase: GEOBRER4_09100.
